Glutathione metabolism in Monosporascus ibericus

Class: Sulfur metabolism. Proteins placed by automatic annotation (unreviewed entries).

Member: gamma-glutamyltransferase (EC 2.3.2.2); glutathione gamma-glutamate hydrolase (EC 3.4.19.13). Genes: DL764_003992 (A0A4Q4TEH1)
  an N-terminal (5-L-glutamyl)-[peptide] + an alpha-amino acid = 5-L-glutamyl amino acid + an N-terminal L-alpha-aminoacyl-[peptide] [RHEA:23904]
  glutathione + H2O = L-cysteinylglycine + L-glutamate [RHEA:28807]
  an S-substituted glutathione + H2O = an S-substituted L-cysteinylglycine + L-glutamate [RHEA:59468]
Member: glutathione gamma-glutamate hydrolase (EC 3.4.19.13); gamma-glutamyltransferase (EC 2.3.2.2). Genes: DL764_003247 (A0A4Q4THA1)
  glutathione + H2O = L-cysteinylglycine + L-glutamate [RHEA:28807]
  an S-substituted glutathione + H2O = an S-substituted L-cysteinylglycine + L-glutamate [RHEA:59468]
  an N-terminal (5-L-glutamyl)-[peptide] + an alpha-amino acid = 5-L-glutamyl amino acid + an N-terminal L-alpha-aminoacyl-[peptide] [RHEA:23904]
